# Starch and sucrose metabolism - Alcaligenes aquatilis
KEGG pathway aaqu00500
Organism: Alcaligenes aquatilis (Prokaryotes > Bacteria > Betaproteobacteria > Alcaligenes)
Derived from the reference map by orthology, which does not show that the pathway is active here.
Only part of this genome's gene assignments is listed here.
Class: Metabolism > Carbohydrate metabolism

## Reactions
- D-Glucose 1-phosphate => UDP-glucose. UTP + D-Glucose 1-phosphate <=> Diphosphate + UDP-glucose (R00289, EC 2.7.7.9). Catalysed by UTP--glucose-1-phosphate uridylyltransferase: galU (D3M96_01070).
- D-Glucose 1-phosphate <=> D-Glucose 6-phosphate (R08639, EC 5.4.2.2). Catalysed by phosphomannomutase / phosphoglucomutase: D3M96_03760.
- D-Glucose 6-phosphate <=> D-Fructose 6-phosphate (R00771, EC 5.3.1.9). Catalysed by glucose-6-phosphate isomerase: D3M96_18160.
